Coenzyme metabolism > chlorophyll metabolism > chlorophyll catabolism > PAO-phyllobilin pathway > pheophorbide a oxygenase (PAO)
Physcomitrium patens, MapMan bin assignment (PLAZA 5.0)

Identifier: 7.13.2.5.3
Parent bin: Coenzyme metabolism > chlorophyll metabolism > chlorophyll catabolism > PAO-phyllobilin pathway

Genes assigned to this bin (2):
- LOC112279655 (pheophorbide a oxygenase, chloroplastic)
- LOC112284490 (pheophorbide a oxygenase, chloroplastic)
